# Valine, leucine and isoleucine degradation - Rhodovulum sulfidophilum
KEGG pathway rsu00280
Organism: Rhodovulum sulfidophilum (Prokaryotes > Bacteria > Alphaproteobacteria > Rhodovulum)
Genes are placed on KEGG's reference pathway by orthology. The organism may not use every step.
Class: Metabolism > Amino acid metabolism

Propanoyl-CoA metabolism, propanoyl-CoA => succinyl-CoA (module M00741, complete in this genome):
1. Propanoyl-CoA => (S)-Methylmalonyl-CoA. ATP + Propanoyl-CoA + HCO3- <=> ADP + Orthophosphate + (S)-Methylmalonyl-CoA (R01859, EC 6.4.1.3). Catalysed by propionyl-CoA carboxylase alpha subunit: pccA (NHU_01847); propionyl-CoA carboxylase beta subunit: NHU_01841.
2. (S)-Methylmalonyl-CoA <=> (R)-Methylmalonyl-CoA. (R)-Methylmalonyl-CoA <=> (S)-Methylmalonyl-CoA (R02765, EC 5.1.99.1). Catalysed by methylmalonyl-CoA/ethylmalonyl-CoA epimerase: NHU_02854.
3. (R)-Methylmalonyl-CoA <=> Succinyl-CoA (R00833, EC 5.4.99.2). Catalysed by methylmalonyl-CoA mutase: bhbA (NHU_01850).

Leucine degradation, leucine => acetoacetate + acetyl-CoA (module M00036, partly present):
1. L-Leucine <=> 4-Methyl-2-oxopentanoate. L-Leucine + 2-Oxoglutarate <=> 4-Methyl-2-oxopentanoate + L-Glutamate (R01090, EC 2.6.1.42). Catalysed by branched-chain amino acid aminotransferase: NHU_00755, ilvE (NHU_03971).
2. 4-Methyl-2-oxopentanoate + Enzyme N6-(lipoyl)lysine => [Dihydrolipoyllysine-residue (2-methylpropanoyl)transferase] S-(3-methylbutanoyl)dihydrolipoyllysine. 4-Methyl-2-oxopentanoate + Thiamin diphosphate <=> 3-Methyl-1-hydroxybutyl-ThPP + CO2 (R07601, EC 1.2.4.4). Catalysed by 2-oxoisovalerate dehydrogenase E1 component: NHU_04397. Then: 3-Methyl-1-hydroxybutyl-ThPP + Enzyme N6-(lipoyl)lysine <=> [Dihydrolipoyllysine-residue (2-methylpropanoyl)transferase] S-(3-methylbutanoyl)dihydrolipoyllysine + Thiamin diphosphate (R07602, EC 1.2.4.4). Catalysed by 2-oxoisovalerate dehydrogenase E1 component: NHU_04397.
3. [Dihydrolipoyllysine-residue (2-methylpropanoyl)transferase] S-(3-methylbutanoyl)dihydrolipoyllysine => 3-Methylbutanoyl-CoA + Enzyme N6-(dihydrolipoyl)lysine. Reaction R04097. No gene is listed for this step.
4. Enzyme N6-(dihydrolipoyl)lysine => Enzyme N6-(lipoyl)lysine. Enzyme N6-(dihydrolipoyl)lysine + NAD+ <=> Enzyme N6-(lipoyl)lysine + NADH + H+ (R07618, EC 1.8.1.4). Catalysed by dihydrolipoyl dehydrogenase: NHU_02181, lpd2 (NHU_03240).
5. From the product of step 3: 3-Methylbutanoyl-CoA => 3-Methylcrotonyl-CoA. 3-Methylbutanoyl-CoA + FAD <=> 3-Methylcrotonyl-CoA + FADH2 (R04095, EC 1.3.8.4, 1.3.8.7). Catalysed by acyl-CoA dehydrogenase: NHU_02254, NHU_03704; isovaleryl-CoA dehydrogenase: ivd (NHU_01711).
6. 3-Methylcrotonyl-CoA => 3-Methylglutaconyl-CoA. ATP + 3-Methylcrotonyl-CoA + HCO3- <=> ADP + Orthophosphate + 3-Methylglutaconyl-CoA (R04138, EC 6.4.1.4). Catalysed by 3-methylcrotonyl-CoA carboxylase alpha subunit: NHU_01715; 3-methylcrotonyl-CoA carboxylase beta subunit: mccB (NHU_01714).
7. 3-Methylglutaconyl-CoA <=> (S)-3-Hydroxy-3-methylglutaryl-CoA. (S)-3-Hydroxy-3-methylglutaryl-CoA <=> 3-Methylglutaconyl-CoA + H2O (R02085, EC 4.2.1.18). Catalysed by methylglutaconyl-CoA hydratase: NHU_01341.
8. (S)-3-Hydroxy-3-methylglutaryl-CoA => Acetoacetate. (S)-3-Hydroxy-3-methylglutaryl-CoA <=> Acetyl-CoA + Acetoacetate (R01360, EC 4.1.3.4). Catalysed by hydroxymethylglutaryl-CoA lyase: mvaB (NHU_01716).

Further reactions:
* 3-Methyl-2-oxobutanoic acid + Thiamin diphosphate => 2-Methyl-1-hydroxypropyl-ThPP. 3-Methyl-2-oxobutanoic acid + Thiamin diphosphate <=> 2-Methyl-1-hydroxypropyl-ThPP + CO2 (R07599, EC 1.2.4.4). Catalysed by 2-oxoisovalerate dehydrogenase E1 component: NHU_04397.
* 2-Methyl-1-hydroxypropyl-ThPP + Enzyme N6-(lipoyl)lysine <=> [Dihydrolipoyllysine-residue (2-methylpropanoyl)transferase] S-(2-methylpropanoyl)dihydrolipoyllysine + Thiamin diphosphate (R07600, EC 1.2.4.4). Catalysed by 2-oxoisovalerate dehydrogenase E1 component: NHU_04397.
* (S)-3-Methyl-2-oxopentanoic acid + Thiamin diphosphate => 2-Methyl-1-hydroxybutyl-ThPP. (S)-3-Methyl-2-oxopentanoic acid + Thiamin diphosphate <=> 2-Methyl-1-hydroxybutyl-ThPP + CO2 (R07603, EC 1.2.4.4). Catalysed by 2-oxoisovalerate dehydrogenase E1 component: NHU_04397.
* Enzyme N6-(lipoyl)lysine + 2-Methyl-1-hydroxybutyl-ThPP => [Dihydrolipoyllysine-residue (2-methylpropanoyl)transferase] S-(2-methylbutanoyl)dihydrolipoyllysine + Thiamin diphosphate. 2-Methyl-1-hydroxybutyl-ThPP + Enzyme N6-(lipoyl)lysine <=> [Dihydrolipoyllysine-residue (2-methylpropanoyl)transferase] S-(2-methylbutanoyl)dihydrolipoyllysine + Thiamin diphosphate (R07604, EC 1.2.4.4). Catalysed by 2-oxoisovalerate dehydrogenase E1 component: NHU_04397.
* (S)-2-Methylbutanoyl-CoA => 2-Methylbut-2-enoyl-CoA. (S)-2-Methylbutanoyl-CoA + Acceptor <=> 2-Methylbut-2-enoyl-CoA + Reduced acceptor (R03172, EC 1.3.8.1, 1.3.8.7). Catalysed by butyryl-CoA dehydrogenase: NHU_04473; acyl-CoA dehydrogenase: NHU_02254, NHU_03704.
* 2-Methylbut-2-enoyl-CoA => (2S,3S)-3-Hydroxy-2-methylbutanoyl-CoA. (2S,3S)-3-Hydroxy-2-methylbutanoyl-CoA <=> 2-Methylbut-2-enoyl-CoA + H2O (R04204, EC 4.2.1.17). Catalysed by 3-hydroxyacyl-CoA dehydrogenase / enoyl-CoA hydratase / 3-hydroxybutyryl-CoA epimerase: fadJ (NHU_01234).
* (2S,3S)-3-Hydroxy-2-methylbutanoyl-CoA <=> 2-Methylacetoacetyl-CoA. (2S,3S)-3-Hydroxy-2-methylbutanoyl-CoA + NAD+ <=> 2-Methylacetoacetyl-CoA + NADH + H+ (R04203, EC 1.1.1.35). Catalysed by 3-hydroxyacyl-CoA dehydrogenase / enoyl-CoA hydratase / 3-hydroxybutyryl-CoA epimerase: fadJ.
* Acetyl-CoA <=> Acetoacetyl-CoA. 2 Acetyl-CoA <=> CoA + Acetoacetyl-CoA (R00238, EC 2.3.1.9). Catalysed by acetyl-CoA C-acetyltransferase: NHU_01235, NHU_01517, NHU_02822, NHU_03346, bktB (NHU_04300), phbA (NHU_04472).
* 2-Methylpropanoyl-CoA => 2-Methylprop-2-enoyl-CoA. 2-Methylpropanoyl-CoA + Acceptor <=> 2-Methylprop-2-enoyl-CoA + Reduced acceptor (R02661, EC 1.3.8.1, 1.3.8.7). Catalysed by butyryl-CoA dehydrogenase: NHU_04473; acyl-CoA dehydrogenase: NHU_02254, NHU_03704.
* 2-Methylprop-2-enoyl-CoA => (S)-3-Hydroxyisobutyryl-CoA. 2-Methylprop-2-enoyl-CoA + H2O <=> (S)-3-Hydroxyisobutyryl-CoA (R04224, EC 4.2.1.17). Catalysed by 3-hydroxyacyl-CoA dehydrogenase / enoyl-CoA hydratase / 3-hydroxybutyryl-CoA epimerase: fadJ.
* (S)-3-Hydroxyisobutyrate <=> (S)-Methylmalonate semialdehyde. (S)-3-Hydroxyisobutyrate + NAD+ <=> (S)-Methylmalonate semialdehyde + NADH + H+ (R05066, EC 1.1.1.31). Catalysed by 3-hydroxyisobutyrate dehydrogenase: NHU_00617, NHU_02176.
* (S)-Methylmalonate semialdehyde => Methylmalonate. (S)-Methylmalonate semialdehyde + NAD+ + H2O <=> Methylmalonate + NADH + H+ (R03869, EC 1.2.1.3). Catalysed by aldehyde dehydrogenase (NAD+): NHU_00616, NHU_01525, NHU_03367, NHU_03378.
* Methylmalonate => (R)-Methylmalonyl-CoA. Methylmalonate + CoA + ATP <=> (R)-Methylmalonyl-CoA + AMP + Diphosphate (R03383, EC 6.2.1.-). Catalysed by malonyl-CoA/methylmalonyl-CoA synthetase: NHU_03359.
* 3-Methylcrotonyl-CoA <=> 3-Hydroxyisovaleryl-CoA. 3-Hydroxyisovaleryl-CoA <=> 3-Methylcrotonyl-CoA + H2O (R04137, EC 4.2.1.17). Catalysed by 3-hydroxyacyl-CoA dehydrogenase / enoyl-CoA hydratase / 3-hydroxybutyryl-CoA epimerase: fadJ.
* Acetoacetate <=> Acetoacetyl-CoA. Succinyl-CoA + Acetoacetate <=> Succinate + Acetoacetyl-CoA (R00410, EC 2.8.3.5). Catalysed by 3-oxoacid CoA-transferase subunit A: dxnG (NHU_01792); 3-oxoacid CoA-transferase subunit B: scoB (NHU_01791).
* Acetoacetate => Acetoacetyl-CoA. ATP + Acetoacetate + CoA <=> AMP + Diphosphate + Acetoacetyl-CoA (R01357, EC 6.2.1.16). Catalysed by acetoacetyl-CoA synthetase: NHU_01520.
* L-Valine <=> 3-Methyl-2-oxobutanoic acid. L-Valine + 2-Oxoglutarate <=> 3-Methyl-2-oxobutanoic acid + L-Glutamate (R01214, EC 2.6.1.42). Catalysed by branched-chain amino acid aminotransferase: NHU_00755, ilvE.
* 2-Methyl-3-oxopropanoate => Propanoyl-CoA. 2-Methyl-3-oxopropanoate + CoA + NAD+ <=> Propanoyl-CoA + CO2 + NADH + H+ (R00922, EC 1.2.1.27). Catalysed by malonate-semialdehyde dehydrogenase (acetylating) / methylmalonate-semialdehyde dehydrogenase: mmsA (NHU_02450).
* L-Isoleucine <=> (S)-3-Methyl-2-oxopentanoic acid. L-Isoleucine + 2-Oxoglutarate <=> (S)-3-Methyl-2-oxopentanoic acid + L-Glutamate (R02199, EC 2.6.1.42). Catalysed by branched-chain amino acid aminotransferase: NHU_00755, ilvE.
* L-3-Aminoisobutanoate <=> (S)-Methylmalonate semialdehyde. L-Alanine + (S)-Methylmalonate semialdehyde <=> Pyruvate + L-3-Aminoisobutanoate (R04187, EC 2.6.1.18). Catalysed by beta-alanine--pyruvate transaminase: NHU_03016.

Modules complete in this genome:
* Propanoyl-CoA metabolism, propanoyl-CoA => succinyl-CoA (M00741)
